Organism: Solanum tuberosum
Source: MapMan bin assignment (PLAZA 5.0)

Iron chelator transporter (13):
LOC102589494 PGSC0003DMG402027214 PGSC0003DMG400014523 PGSC0003DMG400027144 LOC102586333 PGSC0003DMG400015762 LOC102591089 PGSC0003DMG400027216 LOC102596730 LOC102599824 PGSC0003DMG401027214 LOC102580698 LOC102581903

Oligopeptide transporter (10):
LOC102602583, LOC102593732, PGSC0003DMG400002054, PGSC0003DMG400010669, LOC102586618, LOC102585562, LOC102599682, LOC102600161, PGSC0003DMG400034298, LOC102593761

MapMan bin: Solute transport > carrier-mediated transport > OPT family
Identifier: 24.2.10
Parent bin: Solute transport > carrier-mediated transport
Child terms with annotated genes: Solute transport > carrier-mediated transport > OPT family > iron chelator transporter (YSL) (13); Solute transport > carrier-mediated transport > OPT family > oligopeptide transporter (OPT) (10)
